Gluconeogenesis in Peribacillus butanolivorans PHB-7a

Genome GCF_003410415.1 (Bacilli); 3 of 6 orthologous groups present.

- PpsA, Phosphoenolpyruvate synthase/pyruvate phosphate dikinase (COG0574; EC 2.7.9.1;EC 2.7.9.2): DTO10_RS07080 (WP_116820978.1, 871 aa)
- PckA, Phosphoenolpyruvate carboxykinase, ATP-dependent (COG1866; EC 4.1.1.49): DTO10_RS08470 (WP_053347896.1, 528 aa)
- SuhB, Archaeal fructose-1,6-bisphosphatase (COG0483; EC 3.1.3.11): DTO10_RS19825 (WP_098175436.1, 267 aa)
Not found in this genome: PckG (COG1274), Fbp (COG0158), FbpC (COG3855)
